# Protein homeostasis > ubiquitin-proteasome system > ubiquitin-fold protein deconjugation > ubiquitin deconjugation > UBP deubiquitinase activities > deubiquitinase (UBP5/8-11)

Organism: Carica papaya
Source: MapMan bin assignment (PLAZA 5.0)

Genes assigned to this bin (5):
Cpa.g.sc103.30 Cpa.g.sc103.33 Cpa.g.sc104.6 Cpa.g.sc37.94 Cpa.g.sc92.64

Identifier: 19.2.3.1.1.3
Parent bin: Protein homeostasis > ubiquitin-proteasome system > ubiquitin-fold protein deconjugation > ubiquitin deconjugation > UBP deubiquitinase activities
